Gut microbiome atlas model msp_0442: Aminobenzoate degradation
Organism: unclassified Flavonifractor (metagenomic species pangenome msp_0442)
3 reactions.
The model file names no subsystems; reactions are grouped by the subsystem or pathway that their identifiers have in BiGG, VMH, KEGG or MetaCyc, so a group may be only a fragment of its pathway.

reaction | equation | compartment | EC | gene rule | PMID
4-Hydroxybenzoate carboxy-lyase | H+ + 4-Hydroxybenzoate -> CO2 + Phenol | cytosol | 4.1.1.61 | - | -
Acylamide aminohydrolase | H2O + Benzamide -> NH3 + Benzoate | cytosol | 3.5.1.4 | - | -
3-hydroxy-5-oxohexanoyl-CoA:acetate CoA-transferase | Acetyl-CoA + 3-Hydroxy-5-oxohexanoate <-> Acetate + 3-Hydroxy-5-oxohexanoyl-CoA | cytosol | 2.8.3.8 | - | -